Organism: Zostera marina
Source: PlantRegMap
Method: promoter scan with the factor's binding motif, no further support

Genes with the motif in their promoter (165):
Zosma100g00160, Zosma104g00380, Zosma105g00420, Zosma107g00400, Zosma107g00840, Zosma109g00310, Zosma109g00390, Zosma10g01120, Zosma112g00160, Zosma114g00180, Zosma117g00750, Zosma118g00400, Zosma11g00400, Zosma120g00220, Zosma122g00750, Zosma125g00190, Zosma125g00440, Zosma127g00300, Zosma128g00010, Zosma12g00490, Zosma132g00350, Zosma132g00670, Zosma135g00240, Zosma139g00160, Zosma139g00370,
Zosma139g00380, Zosma13g00460, Zosma13g00730, Zosma13g01040, Zosma142g00020, Zosma144g00150, Zosma148g00390, Zosma14g00260, Zosma14g00560, Zosma14g00830, Zosma150g00200, Zosma154g00460, Zosma157g00010, Zosma159g00410, Zosma15g01020, Zosma163g00220, Zosma165g00350, Zosma166g00200, Zosma168g00060, Zosma16g00240, Zosma170g00510, Zosma178g00040, Zosma178g00480, Zosma17g00750, Zosma185g00040,
Zosma185g00390, Zosma18g00250, Zosma190g00020, Zosma193g00040, Zosma193g00050, Zosma194g00120, Zosma196g00150, Zosma1g00900, Zosma1g01340, Zosma1g02100, Zosma200g00330, Zosma201g00290, Zosma202g00340, Zosma210g00060, Zosma214g00250, Zosma221g00250, Zosma223g00320, Zosma224g00160, Zosma224g00170, Zosma235g00100, Zosma235g00290, Zosma241g00180, Zosma248g00280, Zosma251g00350, Zosma252g00270,
Zosma25g00160, Zosma262g00110, Zosma26g00320, Zosma271g00240, Zosma27g00460, Zosma281g00180, Zosma281g00190, Zosma291g00110, Zosma292g00140, Zosma299g00020, Zosma29g00570, Zosma314g00110, Zosma328g00020, Zosma338g00030, Zosma33g00980, Zosma344g00010, Zosma345g00110, Zosma34g00180, Zosma34g00420, Zosma350g00040, Zosma35g00680, Zosma37g00260, Zosma381g00040, Zosma381g00050, Zosma39g00300,
Zosma3g02070, Zosma425g00030, Zosma427g00080, Zosma445g00040, Zosma44g00360, Zosma44g01440, Zosma455g00010, Zosma495g00080, Zosma495g00090, Zosma495g00100, Zosma4g01630, Zosma4g01790, Zosma50g00980, Zosma517g00010, Zosma51g00450, Zosma522g00070, Zosma52g00590, Zosma53g00260, Zosma542g00010, Zosma55g00540, Zosma56g00610, Zosma5g01120, Zosma5g02900, Zosma60g00370, Zosma64g00150,
Zosma64g00390, Zosma64g00400, Zosma65g00560, Zosma65g00700, Zosma66g00320, Zosma66g00660, Zosma68g00010, Zosma69g00630, Zosma69g00640, Zosma6g00150, Zosma6g01090, Zosma6g01740, Zosma6g02200, Zosma70g00730, Zosma72g00180, Zosma72g00290, Zosma73g00010, Zosma74g00350, Zosma74g00500, Zosma76g00530, Zosma77g00240, Zosma77g00410, Zosma7g00830, Zosma7g01250, Zosma7g01640,
Zosma80g00040, Zosma8124g00010, Zosma81g00010, Zosma81g00770, Zosma84g00580, Zosma85g00170, Zosma8g00880, Zosma91g00260, Zosma91g00270, Zosma91g00830, Zosma920g00020, Zosma93g00780, Zosma93g00980, Zosma98g00360, Zosma99g00430

Regulon: Zosma70g00660 targets
